Ligilactobacillus murinus GK-11
===============================

Carbohydrate-active enzymes of this genome, by CAZy family (locus or protein name [GenBank protein]).
Taxonomy ID: 1622
Lineage: cellular organisms; Bacteria; Bacillati; Bacillota; Bacilli; Lactobacillales; Lactobacillaceae; Ligilactobacillus
Glycoside Hydrolases (GH) in 21 proteins; GlycosylTransferases (GT) in 34 proteins; Carbohydrate Esterases (CE) in 1 proteins; Carbohydrate-Binding Modules (CBM) in 5 proteins

GH1 (5): ACOJRO_07565 [XQM93871.1]; ACOJRO_06225 [XQM93630.1]; ACOJRO_02905 [XQM94850.1]; ACOJRO_09175 (LacG) [XQM94159.1]; ACOJRO_06230 [XQM93631.1]
GH8 (1): ACOJRO_06940 [XQM93755.1]
GH13 (4): ACOJRO_00970 [XQM94507.1]; ACOJRO_10055 (TreC) [XQM94318.1]; ACOJRO_03765 [XQM95009.1]; ACOJRO_09490 [XQM94215.1]
GH23 (1): ACOJRO_06030 [XQM93598.1]
GH32 (1): ACOJRO_08980 [XQM94125.1]
GH53+CBM61 (1): ACOJRO_09160 [XQM94156.1]
GH73 (2): ACOJRO_00940 [XQM94501.1]; ACOJRO_01020 [XQM94515.1]
GH77 (1): ACOJRO_03355 (MalQ) [XQM94929.1]
GHnc (2): ACOJRO_10305 [XQM94364.1]; ACOJRO_07745 [XQM93904.1]
GT1 (2): ACOJRO_05895 (PssE) (fragment) [XQM95322.1]; ACOJRO_05900 (PssD) (fragment) [XQM93585.1]
GT2 (9): ACOJRO_07695 [XQM93895.1]; ACOJRO_06945 [XQM93756.1]; ACOJRO_03415 [XQM94941.1]; ACOJRO_03430 [XQM94944.1]; ACOJRO_06435 [XQM93667.1]; ACOJRO_05880 [XQM93582.1]; ACOJRO_05410 [XQM93497.1]; ACOJRO_04450 [XQM95138.1]; ACOJRO_04465 [XQM95140.1]
GT4 (10): ACOJRO_03410 (Cps2T) [XQM94940.1]; ACOJRO_05425 [XQM93500.1]; ACOJRO_05415 [XQM93498.1]; ACOJRO_05890 [XQM93584.1]; ACOJRO_04495 (GtfA) [XQM95146.1]; ACOJRO_05905 [XQM95323.1]; ACOJRO_07660 [XQM93889.1]; ACOJRO_06430 [XQM93666.1]; ACOJRO_07665 [XQM93890.1]; ACOJRO_05405 (Cps2T) [XQM93496.1]
GT5 (1): ACOJRO_03345 (GlgA) [XQM94927.1]
GT8 (2): ACOJRO_06200 [XQM93626.1]; ACOJRO_04500 (GtfB) [XQM95147.1]
GT28 (1): ACOJRO_02430 [XQM94773.1]
GT35 (2): ACOJRO_03360 (GlgP) [XQM94930.1]; ACOJRO_03350 [XQM94928.1]
GT51 (2): ACOJRO_02205 (Pbp1A) [XQM94732.1]; ACOJRO_00475 (Pbp1B) [XQM95284.1]
GT113 (2): ACOJRO_06425 [XQM93665.1]; ACOJRO_04455 [XQM95139.1]
GT119 (2): ACOJRO_07855 (FtsW) [XQM93924.1]; ACOJRO_03545 [XQM94967.1]
GT131 (1): ACOJRO_06420 [XQM93664.1]
CE9 (1): ACOJRO_08900 (NagA) [XQM94111.1]
CBM41+CBM48+GH13 (1): ACOJRO_03325 (PulA) [XQM94923.1]
CBM48+GH13 (1): ACOJRO_03330 (GlgB) [XQM94924.1]
CBM50+GHnc (1): ACOJRO_02695 [XQM95305.1]